# Armcx3
Organism: Rattus norvegicus (translated from human by orthology)
Identifier: Q5XID7
Protein name: Armadillo repeat-containing X-linked protein 3

Regulation collected from pathway and interaction resources:
1. Esr1 regulates transcription of Armcx3 [HTRIdb; PMID 18414489]
2. Binding partners, no direction known: Immt [HPRD, SPIKE; PMID 16169070, 16713569]